L-valine biosynthesis in Loigolactobacillus backii

Class: Amino-acid biosynthesis. Proteins placed by automatic annotation (unreviewed entries).

Sub-pathway: L-valine from pyruvate
Step 1 of 4: acetolactate synthase (EC 2.2.1.6). Genes: AYR53_01705 (A0A192GZY1), AYR53_01700 (A0A192H015)
  2 pyruvate + H(+) = (2S)-2-acetolactate + CO2 [RHEA:25249]
Step 2 of 4: ketol-acid reductoisomerase (NADP(+)) (EC 1.1.1.86); ketol-acid reductoisomerase [NAD(P)(+)] (EC 1.1.1.383). Genes: ilvC (AYR53_01695, A0A192H0V6)
  (2R)-2,3-dihydroxy-3-methylbutanoate + NADP(+) = (2S)-2-acetolactate + NADPH + H(+) [RHEA:22068]
  (2R,3R)-2,3-dihydroxy-3-methylpentanoate + NADP(+) = (S)-2-ethyl-2-hydroxy-3-oxobutanoate + NADPH + H(+) [RHEA:13493]
Step 3 of 4: dihydroxy-acid dehydratase (EC 4.2.1.9). Genes: ilvD (AYR53_00870, A0A192GY43), ilvD (AYR53_01715, A0A192GZS2)
  (2R)-2,3-dihydroxy-3-methylbutanoate = 3-methyl-2-oxobutanoate + H2O [RHEA:24809]
  (2R,3R)-2,3-dihydroxy-3-methylpentanoate = (S)-3-methyl-2-oxopentanoate + H2O [RHEA:27694]
Step 4 of 4: branched-chain-amino-acid transaminase (EC 2.6.1.42). Genes: AYR53_01675 (A0A192H010)
  L-isoleucine + 2-oxoglutarate = (S)-3-methyl-2-oxopentanoate + L-glutamate [RHEA:24801]
  L-valine + 2-oxoglutarate = 3-methyl-2-oxobutanoate + L-glutamate [RHEA:24813]
  L-leucine + 2-oxoglutarate = 4-methyl-2-oxopentanoate + L-glutamate [RHEA:18321]
